Phenylalanine, tyrosine and tryptophan biosynthesis in Olsenella provencensis (metagenomic species pangenome msp_0969)
Subsystem of Gut microbiome atlas model msp_0969, a genome-scale metabolic model of Olsenella provencensis (metagenomic species pangenome msp_0969). It holds 9 reactions.
The model file names no subsystems; reactions are grouped by the subsystem or pathway that their identifiers have in BiGG, VMH, KEGG or MetaCyc, so a group may be only a fragment of its pathway.

- H+ + Pretyrosine → H2O + CO2 + L-Phenylalanine in the cytosol. L-Arogenate hydro-lyase (decarboxylating) (EC 4.2.1.51, 4.2.1.91), no gene assigned.
- H2O + Phosphoenolpyruvate + D-Erythrose4-phosphate → Phosphate + H+ + DAHP in the cytosol. Phosphoenolpyruvate:D-erythrose-4-phosphate (EC 2.5.1.54, 4.1.2.15), no gene assigned.
- DAHP → Phosphate + H+ + 5-Dehydroquinate in the cytosol. 2-Dehydro-3-deoxy-D-arabino-heptonate 7-phosphate phosphate-lyase (EC 4.2.3.4, 4.6.1.3), no gene assigned.
- 5-Dehydroquinate → H2O + 3-Dehydroshikimate in the cytosol. 3-Dehydroquinate hydro-lyase (EC 4.2.1.10), no gene assigned.
- ATP + Shikimate → ADP + 3-phosphoshikimate in the cytosol. ATP:shikimate 3-phosphotransferase (EC 2.7.1.71), no gene assigned.
- Phosphoenolpyruvate + 3-phosphoshikimate ⇌ Phosphate + H+ + 5-O--1-Carboxyvinyl-3-phosphoshikimate in the cytosol. Phosphoenolpyruvate:3-phosphoshikimate (EC 2.5.1.19), no gene assigned.
- 5-O--1-Carboxyvinyl-3-phosphoshikimate → Phosphate + H+ + Chorismate in the cytosol. 5-O-(1-Carboxyvinyl)-3-phosphoshikimate phosphate-lyase (EC 4.2.3.5), no gene assigned.
- Chorismate → Prephenate in the cytosol. Chorismate pyruvatemutase (EC 5.4.99.5), no gene assigned.
- H+ + Prephenate → H2O + CO2 + Phenylpyruvate in the cytosol. Prephenate hydro-lyase (decarboxylating) (EC 4.2.1.51, 4.2.1.91), no gene assigned.